N(7)-methylguanine-tRNA biosynthesis in Lapillicoccus jejuensis

Class: tRNA modification. Proteins placed by automatic annotation (unreviewed entries).

Member: tRNA (guanine(46)-N(7))-methyltransferase (EC 2.1.1.33). Genes: trmB (FB458_0149, A0A542DVH7)
  guanosine(46) in tRNA + S-adenosyl-L-methionine = N(7)-methylguanosine(46) in tRNA + S-adenosyl-L-homocysteine [RHEA:42708]
